One subsystem of EMBL GEMs Azospirillum humicireducens SgZ 5, a genome-scale metabolic model of Azospirillum humicireducens SgZ 5: 11 reactions and 19 genes.
The model file names no subsystems; reactions are grouped by the subsystem or pathway that their identifiers have in BiGG, VMH, KEGG or MetaCyc, so a group may be only a fragment of its pathway.

1. Alanyl aminopeptidase (cys-gly), EC 3.4.13.18
   Cys-Gly + H2O -> L-Cysteine + Glycine  (cytosol)
   Genes: WP_063634912.1 or WP_063635534.1

2. Cysteine Desulfhydrase, EC 4.4.1.8
   L-Cysteine + H2O -> Hydrogen sulfide + Ammonium + Pyruvate  (cytosol)
   Genes: WP_063634720.1

3. Cysteine synthase, EC 2.5.1.65
   O-Acetyl-L-serine + Hydrogen sulfide -> Acetate + L-Cysteine + H+  (cytosol)
   Genes: WP_063634323.1 or WP_063634710.1 or WP_063634857.1 or WP_063635374.1

4. Cysteine transaminase, EC 2.6.1.3
   2-Oxoglutarate + L-Cysteine <-> L-Glutamate + Mercaptopyruvate  (cytosol)
   Genes: WP_063636187.1

5. Sulfate adenyltransferase, EC 2.7.7.4
   ATP + GTP + H2O + Sulfate -> Adenosine 5'-phosphosulfate + GDP + Phosphate + Diphosphate  (cytosol)
   Genes: WP_063633859.1

6. Adenylyl-sulfate kinase, EC 2.7.1.25
   Adenosine 5'-phosphosulfate + ATP -> ADP + H+ + 3'-Phosphoadenylyl sulfate  (cytosol)

7. Phosphoadenylyl-sulfate reductase (thioredoxin), EC 1.8.4.8
   3'-Phosphoadenylyl sulfate + Reduced thioredoxin -> 2 H+ + Adenosine 3',5'-bisphosphate + Sulfite + Oxidized thioredoxin  (cytosol)
   Genes: WP_063634080.1 or WP_063636018.1 or WP_082860767.1

8. 3',5'-bisphosphate nucleotidase, EC 3.1.3.7
   H2O + Adenosine 3',5'-bisphosphate -> AMP + Phosphate  (cytosol)
   Genes: WP_063634406.1 or WP_063634482.1

9. Phosphoadenylyl-sulfate reductase (glutaredoxin), EC 1.8.4.8
   Glutaredoxin (reduced) + 3'-Phosphoadenylyl sulfate -> Glutaredoxin (oxidized) + 2 H+ + Adenosine 3',5'-bisphosphate + Sulfite  (cytosol)
   Genes: WP_014248998.1 or WP_042697386.1

10. Serine O-acetyltransferase, EC 2.3.1.30
   Acetyl-CoA + L-Serine <-> O-Acetyl-L-serine + CoA  (cytosol)
   Genes: WP_063633914.1 or WP_063634963.1

11. O-acetyl-L-serine sulfhydrylase, EC 2.5.1.47
   O-Acetyl-L-serine + Thiosulfate -> Acetate + S-Sulfo-L-cysteine  (cytosol)
   Genes: WP_063635755.1

Subsystem: Cysteine Metabolism